Organism: Oropetium thomaeum
Source: MapMan bin assignment (PLAZA 5.0)

Genes assigned to this bin (1):
- Ot_Chr2_g05677

MapMan bin: Photosynthesis > photophosphorylation > photosystem II > assembly > chaperone-like assembly factor (SCO2/CYO1)
Identifier: 1.1.1.3.16
Parent bin: Photosynthesis > photophosphorylation > photosystem II > assembly
